PPP1R9B: predicted functional interactions
Reactome functional interaction network. Organism: Homo sapiens.

PPP1R9B has a predicted functional interaction (classifier score) with ATG16L1 (0.91), CDC42 (0.93), DCLK1 (0.91), POTEF (0.91), SHANK3 (0.93), TIAM1 (0.91).